Organism: Acipenser ruthenus. Proteins placed by automatic annotation (unreviewed entries).

Sub-pathway: XMP from IMP
Step 1 of 1: IMP dehydrogenase (EC 1.1.1.205). Genes: IMPDH (EOD39_7885, A0A444U5V6), EOD39_21670 (A0A444US18), IMPDH (EOD39_16124, A0A444V6N3)
  IMP + NAD(+) + H2O = XMP + NADH + H(+) [RHEA:11708]

Pathway: XMP biosynthesis via de novo pathway (purine metabolism) in Acipenser ruthenus.
